Organism: Pedosphaera parvula Ellin514. Proteins placed by automatic annotation (unreviewed entries).

Sub-pathway: adenosylcobalamin from cob(II)yrinate a,c-diamide
Step 2 of 7: corrinoid adenosyltransferase (EC 2.5.1.17). Genes: Cflav_PD3409 (B9XIH8)
  2 cob(II)alamin + reduced [electron-transfer flavoprotein] + 2 ATP = 2 adenosylcob(III)alamin + 2 triphosphate + oxidized [electron-transfer flavoprotein] + 3 H(+) [RHEA:28671]
  2 cob(II)yrinate a,c diamide + reduced [electron-transfer flavoprotein] + 2 ATP = 2 adenosylcob(III)yrinate a,c-diamide + 2 triphosphate + oxidized [electron-transfer flavoprotein] + 3 H(+) [RHEA:11528]

Pathway: adenosylcobalamin biosynthesis (cofactor biosynthesis) in Pedosphaera parvula Ellin514.
